MapMan bin: Carbohydrate metabolism > nucleotide sugar biosynthesis
Species: Marchantia polymorpha
Database: MapMan bin assignment (PLAZA 5.0)
Identifier: 3.13
Parent bin: Carbohydrate metabolism
Child terms with annotated genes: Carbohydrate metabolism > nucleotide sugar biosynthesis > GDP-D-mannose biosynthesis (3); Carbohydrate metabolism > nucleotide sugar biosynthesis > GDP-L-fucose biosynthesis (6); Carbohydrate metabolism > nucleotide sugar biosynthesis > UDP-D-glucuronic acid biosynthesis (6); Carbohydrate metabolism > nucleotide sugar biosynthesis > UDP-D-galacturonic acid biosynthesis (6); Carbohydrate metabolism > nucleotide sugar biosynthesis > UDP-D-xylose biosynthesis (3); Carbohydrate metabolism > nucleotide sugar biosynthesis > nucleotide rhamnose biosynthesis (1); Carbohydrate metabolism > nucleotide sugar biosynthesis > UDP-L-arabinose biosynthesis (6); Carbohydrate metabolism > nucleotide sugar biosynthesis > UDP-D-glucose 4-epimerase (2); Carbohydrate metabolism > nucleotide sugar biosynthesis > UDP-N-acetylglucosamine biosynthesis (6)

Carbohydrate metabolism > nucleotide sugar biosynthesis > GDP-D-mannose biosynthesis (3):
- Mapoly0034s0043
- Mapoly0128s0008
- Mapoly0163s0013

Carbohydrate metabolism > nucleotide sugar biosynthesis > GDP-L-fucose biosynthesis (6):
Mapoly0096s0040, Mapoly0064s0048, Mapoly0053s0025, Mapoly0065s0064, Mapoly0040s0032, Mapoly0096s0039

Carbohydrate metabolism > nucleotide sugar biosynthesis > UDP-D-glucuronic acid biosynthesis (6):
Mapoly1179s0001, Mapoly0108s0006, Mapoly0110s0053, Mapoly0020s0171, Mapoly0108s0005, Mapoly0023s0058

Carbohydrate metabolism > nucleotide sugar biosynthesis > UDP-D-galacturonic acid biosynthesis (6):
Mapoly0027s0071, Mapoly0051s0058, Mapoly0068s0025, Mapoly0072s0070, Mapoly0072s0071, Mapoly0128s0021

Carbohydrate metabolism > nucleotide sugar biosynthesis > UDP-D-xylose biosynthesis (3):
- Mapoly0019s0116
- Mapoly0055s0105
- Mapoly0073s0028

Carbohydrate metabolism > nucleotide sugar biosynthesis > nucleotide rhamnose biosynthesis (1):
Mapoly0035s0059

Carbohydrate metabolism > nucleotide sugar biosynthesis > UDP-L-arabinose biosynthesis (6):
- Mapoly0012s0160
- Mapoly0023s0046
- Mapoly0023s0047
- Mapoly0033s0059
- Mapoly0043s0024
- Mapoly0067s0060

Carbohydrate metabolism > nucleotide sugar biosynthesis > UDP-D-glucose 4-epimerase (2):
- Mapoly0065s0029
- Mapoly0068s0034

Carbohydrate metabolism > nucleotide sugar biosynthesis > UDP-N-acetylglucosamine biosynthesis (6):
Mapoly0131s0027, Mapoly0122s0046, Mapoly0019s0078, Mapoly0089s0037, Mapoly0046s0019, Mapoly0074s0077
